# Alanine, aspartate and glutamate metabolism - Sphingomonas paludis CJ99
KEGG pathway spaf00250
Organism: Sphingomonas paludis CJ99 (Prokaryotes > Bacteria > Alphaproteobacteria > Sphingomonadales)
The steps and any description are KEGG's general ones. This genome's genes are matched to them by orthology.
Only part of this genome's gene assignments is listed here.
Class: Metabolism > Amino acid metabolism

Reactions:
  L-Glutamate <=> Ammonia + 2-Oxoglutarate. L-Glutamate + NADP+ + H2O <=> 2-Oxoglutarate + Ammonia + NADPH + H+ (R00248, EC 1.4.1.13). Catalysed by glutamate synthase (NADPH) large chain: gltB (ACPVPU_03450).
  L-Glutamine + 2-Oxoglutarate => L-Glutamate. 2 L-Glutamate + NADP+ <=> L-Glutamine + 2-Oxoglutarate + NADPH + H+ (R00114, EC 1.4.1.13). Catalysed by glutamate synthase (NADPH) large chain: gltB.
